Organism: Acinetobacter ursingii ANC 3649. Proteins placed by automatic annotation (unreviewed entries).

Member: trehalose-phosphatase (EC 3.1.3.12). Genes: F942_03348 (N9BWQ3), F942_01311 (N9DHT0)
  alpha,alpha-trehalose 6-phosphate + H2O = alpha,alpha-trehalose + phosphate [RHEA:23420]

Pathway: trehalose biosynthesis (glycan biosynthesis) in Acinetobacter ursingii ANC 3649.
